anthocyanidin modification (Arabidopsis)

Organism: Trifolium pratense
Source: RedcloverCyc enzyme list, placed on PMN pathways by enzyme name (computationally predicted pathway/genome database)

Identifier: PWY-7450
Synonyms: Arabidopsis anthocyanin A11 biosynthesis
Pathway class: Anthocyanin Biosynthesis
Linked pathways: cyanidin -> anthocyanin biosynthesis
Evidence in the reference record: experimental
References: PMID 20035037, 11830144, 15807784, 21899608, 17425720, 17292360, 17600138, 23298714

Summary (from the reference record of this pathway):
The phenylpropanoid biosynthesis (see phenylpropanoid biosynthesis, initial reactions, phenylpropanoid biosynthesis) generates a multitude of compounds involved in structural integrity, plant defense and interactions with the biotic and abiotic environment [PMID 20035037]. It is also the gateway to a number of phenylpropanoid derivatives, for instance flavonoids which fulfill important roles in the reproduction and survival of plants. The model plant Arabidopsis thaliana represents the most thoroughly researched plant in terms of elucidating the biosynthetic routes, enzymes, encoding genes and regulatory aspects of the diverse compound classes originating from the basic phenylpropanoids. Descendants of this compounds, e.g. simple anthocyanins are often further modified by sequential hydroxylation, methylation, glucosylation and acylation which often results in complex anthocyanin structures such as the main anthocyanin found in Arabidopsis, i.e. -O-(2 [PMID 11830144]. Such modifications are discussed as metabolic events which may alter light-absorption properties, stabilize pigments, effect water solubility, lower enzymatic degradation and enhance their bioavailability in diet. The pathway depicted above describes the biosynthetic route of this compound also referred to as A11 according to the classification of [PMID 15807784]. Although the various steps leading to A11 have been enzymatically characterized and the reaction sequence is supported by experimental data certain modifications may still occur in a different order, for instance the xylosylation [PMID 21899608] or early acylation [PMID 17425720] of cyanidin-3-O-β-D-glucoside which is illustrated by the fork in the pathway which eventually merges into the formation of -O-xylosyl) 6. Nevertheless, in general the biosynthetic route to A11 is thought to proceed in a defined order rather than in a network of reactions [PMID 17425720]. Oftentimes enzymes catalyzing modification steps in secondary metabolism are characterized by broad substrate specificity and may not be identifiable through sequence homology which requires variegated approaches including transcriptomics and metabolomics analyses [PMID 17425720, 15807784, 17292360, 15908604]. The xylosylation at C-2" and the coumaryolation at C-6" appear to be the first modifications of cyanidin-3-O-β-D-glucoside because cyanidin 3,5-di-O-β-D-glucoside is not a suitable acceptor for the corresponding cyanidin 2"-xylosyltransferase [PMID 21899608] and cyanidin 6"-coumaroyltransferase [PMID 17425720]. Following the 5-O-glucosylation of -O-xylosyl) 6 [PMID 15807784] malonysation of the 5-Oglucose moiety is next because the cyanidin 5-O-glucoside 6"-O-malonyltransferase (5MaT) does not accept more advanced modified cyanide where the coumaroyl group has been further glucosylated [PMID 17292360]. In vivo experiments with Arabidopsis mutants with a knocked out serine carboxypeptidase-like (SCPL) enzyme that catalyzes sinapoylation indicate that this is the second to last step in the A11 formation [PMID 17600138] which biosynthesis is finalized by an acylglucose dependent anthocyanin glucosyltransferase [PMID 23298714].

Reaction steps:
1. cyanidin + UDP-α-D-glucose => cyanidin-3-O-β-D-glucoside + UDP + H+ (EC 2.4.1.115; RXN1F-775)
   no enzyme is linked to this step in the database
2. cyanidin-3-O-β-D-glucoside + UDP-α-D-xylose => cyanidin 3-O-β-D-sambubioside + UDP + H+ (EC 2.4.2.51; RXN-15326)
   no enzyme is linked to this step in the database
3. cyanidin 3-O-β-D-sambubioside + (E)-4-coumaroyl-CoA + H+ => cyanidin 3-O-β-D-(p-coumaroyl)-sambubioside + coenzyme A (EC 2.3.1; RXN-15329)
   enzyme: cyanidin 3-O-sambubioside 6''-O-p-coumaroyltransferase, encoded by TP57577_TGAC_V2_GENE23372, TP57577_TGAC_V2_GENE18069, TP57577_TGAC_V2_GENE18076
4. cyanidin-3-O-β-D-glucoside + (E)-4-coumaroyl-CoA => cyanidin 3-O-β-D-p-coumaroylglucoside + coenzyme A (EC 2.3.1; RXN-15327)
   enzyme: cyanidin 3-O-glucoside 6''-O-p-coumaroyltransferase, encoded by TP57577_TGAC_V2_GENE23372, TP57577_TGAC_V2_GENE18069, TP57577_TGAC_V2_GENE18076
   follows step 1
5. cyanidin 3-O-β-D-p-coumaroylglucoside + UDP-α-D-xylose => cyanidin 3-O-β-D-(p-coumaroyl)-sambubioside + UDP (EC 2.4.2; RXN-15328)
   no enzyme is linked to this step in the database
6. cyanidin 3-O-β-D-(p-coumaroyl)-sambubioside + UDP-α-D-glucose => cyanidin 3-O-[2"-O-(xylosyl)-6"-O-(p-coumaroyl) glucoside] 5-O-glucoside + UDP (EC 2.4.1; RXN-15330)
   no enzyme is linked to this step in the database
   follows step 3
7. cyanidin 3-O-[2"-O-(xylosyl)-6"-O-(p-coumaroyl) glucoside] 5-O-glucoside + malonyl-CoA + H+ => cyanidin 3-O-[2"-O-(xylosyl)-6"-O-(p-coumaroyl) glucoside] 5-O-malonylglucoside + coenzyme A (EC 2.3.1; RXN-15331)
   enzyme: cyanidin 3-O-[2\"-O-(xylosyl)-6\"-O-(p-coumaroyl) glucoside] 5-O-glucoside malonyltransferase, encoded by TP57577_TGAC_V2_GENE216, TP57577_TGAC_V2_GENE18080, TP57577_TGAC_V2_GENE19068
8. cyanidin 3-O-[2"-O-(xylosyl)-6"-O-(p-coumaroyl) glucoside] 5-O-malonylglucoside + 1-O-sinapoyl-β-D-glucose => cyanidin 3-O-[2"-O-(2"'-O-(sinapoyl) xylosyl) 6"-O-(p-coumaroyl) glucoside] 5-O-[6""-O-(malonyl) glucoside + D-glucopyranose (EC 2.3.1; RXN-15332)
   no enzyme is linked to this step in the database
9. cyanidin 3-O-[2"-O-(2"'-O-(sinapoyl) xylosyl) 6"-O-(p-coumaroyl) glucoside] 5-O-[6""-O-(malonyl) glucoside + 1-O-sinapoyl-β-D-glucose => cyanidin 3-O-[2"-O-(2"'-O-(sinapoyl) xylosyl) 6"-O-(p-O-(glucosyl)-p-coumaroyl) glucoside] 5-O-[6""-O-(malonyl) glucoside + sinapate + H+ (EC 2.4.1; RXN-15333)
   no enzyme is linked to this step in the database

Genes (6): TP57577_TGAC_V2_GENE23372, TP57577_TGAC_V2_GENE18069, TP57577_TGAC_V2_GENE18076, TP57577_TGAC_V2_GENE216, TP57577_TGAC_V2_GENE18080, TP57577_TGAC_V2_GENE19068
